Organism: Paracoccus denitrificans PD1222. Proteins placed by automatic annotation (unreviewed entries).

Sub-pathway: N(1)-(5-phospho-D-ribosyl)glycinamide from 5-phospho-alpha-D-ribose 1-diphosphate
Step 1 of 2: amidophosphoribosyltransferase (EC 2.4.2.14). Genes: purF (Pden_3939, A1B911)
  5-phospho-beta-D-ribosylamine + L-glutamate + diphosphate = 5-phospho-alpha-D-ribose 1-diphosphate + L-glutamine + H2O [RHEA:14905]
Step 2 of 2: phosphoribosylamine--glycine ligase (EC 6.3.4.13). Genes: purD (Pden_4029, A1B9A1)
  5-phospho-beta-D-ribosylamine + glycine + ATP = N(1)-(5-phospho-beta-D-ribosyl)glycinamide + ADP + phosphate + H(+) [RHEA:17453]

Sub-pathway: N(2)-formyl-N(1)-(5-phospho-D-ribosyl)glycinamide from N(1)-(5-phospho-D-ribosyl)glycinamide (10-formyl THF route)
Step 1 of 1: phosphoribosylglycinamide formyltransferase 1 (EC 2.1.2.2). Genes: purN (Pden_3927, A1B8Z9)
  N(1)-(5-phospho-beta-D-ribosyl)glycinamide + (6R)-10-formyltetrahydrofolate = N(2)-formyl-N(1)-(5-phospho-beta-D-ribosyl)glycinamide + (6S)-5,6,7,8-tetrahydrofolate + H(+) [RHEA:15053]

Sub-pathway: 5-amino-1-(5-phospho-D-ribosyl)imidazole from N(2)-formyl-N(1)-(5-phospho-D-ribosyl)glycinamide
Step 1 of 2: phosphoribosylformylglycinamidine synthase (EC 6.3.5.3). Genes: purS (Pden_2860, A1B600)
  N(2)-formyl-N(1)-(5-phospho-beta-D-ribosyl)glycinamide + L-glutamine + ATP + H2O = 2-formamido-N(1)-(5-O-phospho-beta-D-ribosyl)acetamidine + L-glutamate + ADP + phosphate + H(+) [RHEA:17129]
Step 1 of 2: phosphoribosylformylglycinamidine synthase (EC 6.3.5.3); glutaminase (EC 3.5.1.2). Genes: purQ (Pden_2962, A1B6A2)
  N(2)-formyl-N(1)-(5-phospho-beta-D-ribosyl)glycinamide + L-glutamine + ATP + H2O = 2-formamido-N(1)-(5-O-phospho-beta-D-ribosyl)acetamidine + L-glutamate + ADP + phosphate + H(+) [RHEA:17129]
  L-glutamine + H2O = L-glutamate + NH4(+) [RHEA:15889]
Step 2 of 2: phosphoribosylformylglycinamidine cyclo-ligase (EC 6.3.3.1). Genes: purM (Pden_3926, A1B8Z8)
  2-formamido-N(1)-(5-O-phospho-beta-D-ribosyl)acetamidine + ATP = 5-amino-1-(5-phospho-beta-D-ribosyl)imidazole + ADP + phosphate + H(+) [RHEA:23032]

Sub-pathway: 5-amino-1-(5-phospho-D-ribosyl)imidazole-4-carboxylate from 5-amino-1-(5-phospho-D-ribosyl)imidazole (N5-CAIR route)
Step 1 of 2: 5-(carboxyamino)imidazole ribonucleotide synthase (EC 6.3.4.18). Genes: purK (Pden_2201, A1B449)
  5-amino-1-(5-phospho-beta-D-ribosyl)imidazole + hydrogencarbonate + ATP = 5-carboxyamino-1-(5-phospho-D-ribosyl)imidazole + ADP + phosphate + 2 H(+) [RHEA:19317]
Step 2 of 2: 5-(carboxyamino)imidazole ribonucleotide mutase (EC 5.4.99.18). Genes: purE (Pden_2202, A1B450)
  5-carboxyamino-1-(5-phospho-D-ribosyl)imidazole + H(+) = 5-amino-1-(5-phospho-D-ribosyl)imidazole-4-carboxylate [RHEA:13193]

Sub-pathway: 5-amino-1-(5-phospho-D-ribosyl)imidazole-4-carboxamide from 5-amino-1-(5-phospho-D-ribosyl)imidazole-4-carboxylate
Step 1 of 2: phosphoribosylaminoimidazolesuccinocarboxamide synthase (EC 6.3.2.6). Genes: purC (Pden_2861, A1B601)
  5-amino-1-(5-phospho-D-ribosyl)imidazole-4-carboxylate + L-aspartate + ATP = (2S)-2-[5-amino-1-(5-phospho-beta-D-ribosyl)imidazole-4-carboxamido]succinate + ADP + phosphate + 2 H(+) [RHEA:22628]
Step 2 of 2: adenylosuccinate lyase (EC 4.3.2.2). Genes: Pden_4463 (A1BAI3)
  (2S)-2-[5-amino-1-(5-phospho-beta-D-ribosyl)imidazole-4-carboxamido]succinate = 5-amino-1-(5-phospho-beta-D-ribosyl)imidazole-4-carboxamide + fumarate [RHEA:23920]
  N(6)-(1,2-dicarboxyethyl)-AMP = fumarate + AMP [RHEA:16853]

Sub-pathway: formate from 10-formyl-5,6,7,8-tetrahydrofolate
Step 1 of 1: formyltetrahydrofolate deformylase (EC 3.5.1.10). Genes: purU (Pden_2613, A1B5A6)
  (6R)-10-formyltetrahydrofolate + H2O = (6S)-5,6,7,8-tetrahydrofolate + formate + H(+) [RHEA:19833]

Pathway: IMP biosynthesis via de novo pathway (purine metabolism) in Paracoccus denitrificans PD1222.
